Organism: Litoreibacter ascidiaceicola. Proteins placed by automatic annotation (unreviewed entries).

Member: gamma-glutamyltransferase (EC 2.3.2.2); glutathione gamma-glutamate hydrolase (EC 3.4.19.13). Genes: SAMN05444273_104391 (A0A1M4ZZQ8)
  an N-terminal (5-L-glutamyl)-[peptide] + an alpha-amino acid = 5-L-glutamyl amino acid + an N-terminal L-alpha-aminoacyl-[peptide] [RHEA:23904]
  an S-substituted glutathione + H2O = an S-substituted L-cysteinylglycine + L-glutamate [RHEA:59468]
  glutathione + H2O = L-cysteinylglycine + L-glutamate [RHEA:28807]

Pathway: glutathione metabolism (sulfur metabolism) in Litoreibacter ascidiaceicola.
